PHAs Metabolism in Caballeronia zhejiangensis OP 1
Subsystem of EMBL GEMs Caballeronia zhejiangensis OP 1, a genome-scale metabolic model of Caballeronia zhejiangensis OP 1. It holds 24 reactions and 3 genes.
The model file names no subsystems; reactions are grouped by the subsystem or pathway that their identifiers have in BiGG, VMH, KEGG or MetaCyc, so a group may be only a fragment of its pathway.

1. 3 Hydroxyacyl ACPCoA Transacylase (3HAACOAT100)
   (R)-3-Hydroxydecanoyl-[acyl-carrier protein] + CoA <=> Acyl carrier protein + (R)-Hydroxydecanoyl-CoA  (cytosol)

2. 3 Hydroxyacyl ACPCoA Transacylase (3HAACOAT120)
   (R)-3-Hydroxydodecanoyl-[acyl-carrier protein] + CoA <=> Acyl carrier protein + (R)-3-Hydroxydodecanoyl-CoA  (cytosol)

3. 3 Hydroxyacyl ACPCoA Transacylase (3HAACOAT140)
   (R)-3-Hydroxytetradecanoyl-[acyl-carrier protein] + CoA <=> Acyl carrier protein + (R)-3-hydroxytetradecanoyl-coa  (cytosol)

4. 3 Hydroxyacyl ACPCoA Transacylase (3HAACOAT60)
   (R)-3-Hydroxyhexanoyl-[acyl-carrier protein] + CoA <=> Acyl carrier protein + (R)-Hydroxyhexanoyl-CoA  (cytosol)

5. 3 Hydroxyacyl ACPCoA Transacylase (3HAACOAT80)
   (R)-3-Hydroxyoctanoyl-[acyl-carrier protein] + CoA <=> Acyl carrier protein + (R)-Hydroxyoctanoyl-CoA  (cytosol)

6. PHAPC80
   (R)-Hydroxyoctanoyl-CoA + Medium-chain length Polyhydroxyalkanoate growing. => CoA + C8:0-Medium-chain length Polyhydroxyalkanoate.  (cytosol)
   Genes: LDZ23_RS25210 [WP_008347528_1]

7. DPHAPC80
   CoA + C8:0-Medium-chain length Polyhydroxyalkanoate. => (R)-Hydroxyoctanoyl-CoA + Medium-chain length Polyhydroxyalkanoate growing.  (cytosol)
   Genes: phaZ [WP_008347529_1]

8. 3R  3 Hydroxyacyl CoANADP oxidoreductase (RHACOAR80), EC 1.1.1.36
   3-Oxooctanoyl-CoA + H+ + NADPH <=> NADP+ + (R)-Hydroxyoctanoyl-CoA  (cytosol)
   Genes: WP_034473531.1

9. PHAPC100
   (R)-Hydroxydecanoyl-CoA + Medium-chain length Polyhydroxyalkanoate growing. => CoA + C10:0-Medium-chain length Polyhydroxyalkanoate.  (cytosol)
   Genes: LDZ23_RS25210 [WP_008347528_1]

10. DPHAPC100
   CoA + C10:0-Medium-chain length Polyhydroxyalkanoate. => (R)-Hydroxydecanoyl-CoA + Medium-chain length Polyhydroxyalkanoate growing.  (cytosol)
   Genes: phaZ [WP_008347529_1]

11. 3R  3 Hydroxyacyl CoANADP oxidoreductase (RHACOAR100), EC 1.1.1.36
   3-Oxodecanoyl-CoA + H+ + NADPH <=> NADP+ + (R)-Hydroxydecanoyl-CoA  (cytosol)
   Genes: WP_034473531.1

12. PHAPC120
   (R)-3-Hydroxydodecanoyl-CoA + Medium-chain length Polyhydroxyalkanoate growing. => CoA + C12:0-Medium-chain length Polyhydroxyalkanoate.  (cytosol)
   Genes: LDZ23_RS25210 [WP_008347528_1]

13. DPHAPC120
   CoA + C12:0-Medium-chain length Polyhydroxyalkanoate. => (R)-3-Hydroxydodecanoyl-CoA + Medium-chain length Polyhydroxyalkanoate growing.  (cytosol)
   Genes: phaZ [WP_008347529_1]

14. R  Hydroxyacyl CoANADP oxidoreductase (RHACOAR120)
   3-Oxododecanoyl-CoA + H+ + NADPH <=> NADP+ + (R)-3-Hydroxydodecanoyl-CoA  (cytosol)
   Genes: WP_034473531.1

15. PHAPC121
   (R)-Hydroxydodecanoyl-5-en-CoA + Medium-chain length Polyhydroxyalkanoate growing. => CoA + C12:1-Medium-chain length Polyhydroxyalkanoate.  (cytosol)
   Genes: LDZ23_RS25210 [WP_008347528_1]

16. DPHAPC121
   CoA + C12:1-Medium-chain length Polyhydroxyalkanoate. => (R)-Hydroxydodecanoyl-5-en-CoA + Medium-chain length Polyhydroxyalkanoate growing.  (cytosol)
   Genes: phaZ [WP_008347529_1]

17. PHAPC140
   (R)-3-hydroxytetradecanoyl-coa + Medium-chain length Polyhydroxyalkanoate growing. => CoA + C14:0-Medium-chain length Polyhydroxyalkanoate.  (cytosol)
   Genes: LDZ23_RS25210 [WP_008347528_1]

18. DPHAPC140
   CoA + C14:0-Medium-chain length Polyhydroxyalkanoate. => (R)-3-hydroxytetradecanoyl-coa + Medium-chain length Polyhydroxyalkanoate growing.  (cytosol)
   Genes: phaZ [WP_008347529_1]

19. 3R  3 Hydroxyacyl CoANADP oxidoreductase (RHACOAR140), EC 1.1.1.36
   3-Oxotetradecanoyl-CoA + H+ + NADPH <=> NADP+ + (R)-3-hydroxytetradecanoyl-coa  (cytosol)
   Genes: WP_034473531.1

20. PHAPC141
   (R)-3-hydroxy-cis-myristol-7-eoyl-CoA + Medium-chain length Polyhydroxyalkanoate growing. => CoA + C14:1-Medium-chain length Polyhydroxyalkanoate.  (cytosol)
   Genes: LDZ23_RS25210 [WP_008347528_1]

21. DPHAPC141
   CoA + C14:1-Medium-chain length Polyhydroxyalkanoate. => (R)-3-hydroxy-cis-myristol-7-eoyl-CoA + Medium-chain length Polyhydroxyalkanoate growing.  (cytosol)
   Genes: phaZ [WP_008347529_1]

22. PHAPC60
   (R)-Hydroxyhexanoyl-CoA + Medium-chain length Polyhydroxyalkanoate growing. => CoA + C6:0-Medium-chain length Polyhydroxyalkanoate  (cytosol)
   Genes: LDZ23_RS25210 [WP_008347528_1]

23. DPHAPC60
   CoA + C6:0-Medium-chain length Polyhydroxyalkanoate => (R)-Hydroxyhexanoyl-CoA + Medium-chain length Polyhydroxyalkanoate growing.  (cytosol)
   Genes: phaZ [WP_008347529_1]

24. 3R  3 Hydroxyacyl CoANADP oxidoreductase (RHACOAR60), EC 1.1.1.36
   3-Oxohexanoyl-CoA + H+ + NADPH <=> NADP+ + (R)-Hydroxyhexanoyl-CoA  (cytosol)
   Genes: WP_034473531.1

Genes: phaZ, LDZ23_RS25210, WP_034473531.1